Pathway: Lipopolysaccharide biosynthesis - Caldimicrobium thiodismutans
KEGG pathway cthi00540
Organism: Caldimicrobium thiodismutans (Prokaryotes > Bacteria > Thermodesulfobacteriota > Caldimicrobium)
Derived from the reference map by orthology, which does not show that the pathway is active here.
Class: Metabolism > Glycan biosynthesis and metabolism

Lipopolysaccharide (LPS) is the major component of the outer membrane of Gram-negative bacteria consisting of three domains: a hydrophobic anchor called lipid A, a non-repeating core oligosaccharide (OS) and a repetitive glycan polymer called O-antigen or O-polysaccharide (O-PS). The enzymes for the biosynthesis of lipid A are well conserved among Gram-negative bacterial species. The core OS connecting lipid A with O-antigen is divided into inner and outer parts. Five core types, K-12 and R1-R4, are identified in Escherichia coli, with the common inner part composed of Kdo (ketodeoxyoctulosonic acid) and Hep (heptose) residues and the outer part made of various sugar residues. O-antigen is the most variable part used for serotyping of pathogenic Escherichia coli, where about 170 types are known. All three domains are involved in toxicity, pathogenicity, antimicrobial resistance and other activities.

KDO2-lipid A biosynthesis, Raetz pathway, LpxL-LpxM type (module M00060, partly present)
(1) UDP-N-acetyl-alpha-D-glucosamine => UDP-3-O-(3-hydroxytetradecanoyl)-N-acetylglucosamine. (3R)-3-Hydroxytetradecanoyl-[acyl-carrier protein] + UDP-N-acetyl-alpha-D-glucosamine <=> Acyl-carrier protein + UDP-3-O-(3-hydroxytetradecanoyl)-N-acetylglucosamine (R04567, EC 2.3.1.129). Catalysed by UDP-N-acetylglucosamine acyltransferase: THC_1537.
(2) UDP-3-O-(3-hydroxytetradecanoyl)-N-acetylglucosamine => UDP-3-O-(3-hydroxytetradecanoyl)-D-glucosamine. UDP-3-O-(3-hydroxytetradecanoyl)-N-acetylglucosamine + H2O <=> UDP-3-O-(3-hydroxytetradecanoyl)-D-glucosamine + Acetate (R04587, EC 3.5.1.108). Catalysed by UDP-3-O-[3-hydroxymyristoyl] N-acetylglucosamine deacetylase: THC_1086.
(3) UDP-3-O-(3-hydroxytetradecanoyl)-D-glucosamine => UDP-2,3-bis(3-hydroxytetradecanoyl)glucosamine. UDP-3-O-(3-hydroxytetradecanoyl)-D-glucosamine + (3R)-3-Hydroxytetradecanoyl-[acyl-carrier protein] <=> UDP-2,3-bis(3-hydroxytetradecanoyl)glucosamine + Acyl-carrier protein (R04550, EC 2.3.1.191). Catalysed by UDP-3-O-[3-hydroxymyristoyl] glucosamine N-acyltransferase: THC_1098.
(4) UDP-2,3-bis(3-hydroxytetradecanoyl)glucosamine => Lipid X. UDP-2,3-bis(3-hydroxytetradecanoyl)glucosamine + H2O <=> UMP + Lipid X (R04549, EC 3.6.1.54). Catalysed by UDP-2,3-diacylglucosamine hydrolase: THC_1538.
(5) UDP-2,3-bis(3-hydroxytetradecanoyl)glucosamine + Lipid X => Lipid A disaccharide. UDP-2,3-bis(3-hydroxytetradecanoyl)glucosamine + Lipid X <=> UDP + Lipid A disaccharide (R04606, EC 2.4.1.182). Catalysed by lipid-A-disaccharide synthase: THC_1540.
(6) Lipid A disaccharide => 2,3,2'3'-Tetrakis(3-hydroxytetradecanoyl)-D-glucosaminyl-1,6-beta-D-glucosamine 1,4'-bisphosphate. ATP + Lipid A disaccharide <=> ADP + 2,3,2'3'-Tetrakis(3-hydroxytetradecanoyl)-D-glucosaminyl-1,6-beta-D-glucosamine 1,4'-bisphosphate (R04657, EC 2.7.1.130). Catalysed by tetraacyldisaccharide 4'-kinase: THC_1458.
(7) 2,3,2'3'-Tetrakis(3-hydroxytetradecanoyl)-D-glucosaminyl-1,6-beta-D-glucosamine 1,4'-bisphosphate => 3-Deoxy-D-manno-octulosonyl-lipid IV(A). 2,3,2'3'-Tetrakis(3-hydroxytetradecanoyl)-D-glucosaminyl-1,6-beta-D-glucosamine 1,4'-bisphosphate + CMP-3-deoxy-D-manno-octulosonate <=> 3-Deoxy-D-manno-octulosonyl-lipid IV(A) + CMP (R04658, EC 2.4.99.12). Catalysed by 3-deoxy-D-manno-octulosonic-acid transferase: THC_0425.
(8) 3-Deoxy-D-manno-octulosonyl-lipid IV(A) => KDO2-lipid IVA. 3-Deoxy-D-manno-octulosonyl-lipid IV(A) + CMP-3-deoxy-D-manno-octulosonate <=> KDO2-lipid IVA + CMP (R05074, EC 2.4.99.13). Catalysed by 3-deoxy-D-manno-octulosonic-acid transferase: THC_0425.
(9) KDO2-lipid IVA => Lauroyl-KDO2-lipid IV(A). Reaction R05146. No gene is listed for this step.
(10) Lauroyl-KDO2-lipid IV(A) => KDO2-lipid A. Reaction R05075. No gene is listed for this step.

Further reactions
- D-Arabinose 5-phosphate => 3-Deoxy-D-manno-octulosonate 8-phosphate. 3-Deoxy-D-manno-octulosonate 8-phosphate + Orthophosphate <=> Phosphoenolpyruvate + D-Arabinose 5-phosphate + H2O (R03254, EC 2.5.1.55). Catalysed by 2-dehydro-3-deoxyphosphooctonate aldolase (KDO 8-P synthase): THC_0228.
- 3-Deoxy-D-manno-octulosonate 8-phosphate => 3-Deoxy-D-manno-octulosonate. 3-Deoxy-D-manno-octulosonate 8-phosphate + H2O <=> 3-Deoxy-D-manno-octulosonate + Orthophosphate (R03350, EC 3.1.3.45). Catalysed by 3-deoxy-D-manno-octulosonate 8-phosphate phosphatase (KDO 8-P phosphatase): THC_0229.
- 3-Deoxy-D-manno-octulosonate => CMP-3-deoxy-D-manno-octulosonate. CTP + 3-Deoxy-D-manno-octulosonate <=> Diphosphate + CMP-3-deoxy-D-manno-octulosonate (R03351, EC 2.7.7.38). Catalysed by 3-deoxy-manno-octulosonate cytidylyltransferase (CMP-KDO synthetase): THC_0036.
- Sedoheptulose 7-phosphate <=> D-glycero-beta-D-manno-Heptose 7-phosphate (R05645, EC 5.3.1.28). Catalysed by D-sedoheptulose 7-phosphate isomerase: THC_1415.
- D-glycero-beta-D-manno-Heptose 7-phosphate => D-glycero-beta-D-manno-Heptose 1,7-bisphosphate. ATP + D-glycero-beta-D-manno-Heptose 7-phosphate <=> ADP + D-glycero-beta-D-manno-Heptose 1,7-bisphosphate (R05646, EC 2.7.1.167). Catalysed by D-glycero-beta-D-manno-heptose-7-phosphate kinase: THC_0283.
- D-glycero-beta-D-manno-Heptose 1,7-bisphosphate => D-glycero-beta-D-manno-Heptose 1-phosphate. D-glycero-beta-D-manno-Heptose 1,7-bisphosphate + H2O <=> D-glycero-beta-D-manno-Heptose 1-phosphate + Orthophosphate (R05647, EC 3.1.3.82). Catalysed by D-glycero-D-manno-heptose 1,7-bisphosphate phosphatase: THC_0159.
- D-glycero-beta-D-manno-Heptose 1-phosphate => ADP-D-glycero-beta-D-manno-heptose. ATP + D-glycero-beta-D-manno-Heptose 1-phosphate <=> Diphosphate + ADP-D-glycero-beta-D-manno-heptose (R05644, EC 2.7.7.70). Catalysed by D-glycero-beta-D-manno-heptose 1-phosphate adenylyltransferase: THC_0842.
- ADP-D-glycero-beta-D-manno-heptose <=> ADP-L-glycero-beta-D-manno-heptose (R05176, EC 5.1.3.20). Catalysed by ADP-L-glycero-D-manno-heptose 6-epimerase: THC_0043.
- Sedoheptulose 7-phosphate <=> D-glycero-alpha-D-manno-Heptose 7-phosphate (R09769, EC 5.3.1.28). Catalysed by D-sedoheptulose 7-phosphate isomerase: THC_1415.
- D-glycero-alpha-D-manno-Heptose 1,7-bisphosphate => D-glycero-alpha-D-manno-Heptose 1-phosphate. D-glycero-alpha-D-manno-Heptose 1,7-bisphosphate + H2O <=> D-glycero-alpha-D-manno-Heptose 1-phosphate + Orthophosphate (R09771, EC 3.1.3.83). Catalysed by D-glycero-D-manno-heptose 1,7-bisphosphate phosphatase: THC_0159.
- D-Arabinose 5-phosphate <=> D-Ribulose 5-phosphate (R01530, EC 5.3.1.13). Catalysed by arabinose-5-phosphate isomerase: THC_0239.
- 3-Deoxy-D-manno-octulosonyl-lipid IV(A) + CMP-3-deoxy-D-manno-octulosonate <=> Di[3-deoxy-D-manno-octulosonyl]-lipid IV(A) + CMP (R06285, EC 2.4.99.13). Catalysed by 3-deoxy-D-manno-octulosonic-acid transferase: THC_0425.

Other genes on the map
- THC_0158: lipopolysaccharide heptosyltransferase I [K02841; EC 2.4.99.23]
- THC_0510: hypothetical protein [K02843; EC 2.4.99.24]
- THC_1551: hypothetical protein [K02847; EC 2.4.99.26]
